Galactose metabolism - Streptomyces coralus
KEGG pathway scoa00052
Organism: Streptomyces coralus (Prokaryotes > Bacteria > Actinomycetota > Streptomyces)
Projected from a reference pathway through KEGG orthologs, so not all of it need apply to this organism.
Class: Metabolism > Carbohydrate metabolism

Galactose degradation, Leloir pathway, galactose => alpha-D-glucose-1P (module M00632, complete in this genome):
1) D-Galactose <=> alpha-D-Galactose (R10619, EC 5.1.3.3). Catalysed by aldose 1-epimerase: QU709_19140, QU709_30370, QU709_30475.
2) alpha-D-Galactose => alpha-D-Galactose 1-phosphate. ATP + alpha-D-Galactose <=> ADP + alpha-D-Galactose 1-phosphate (R01092, EC 2.7.1.6). Catalysed by galactokinase: galK (QU709_25150).
3) alpha-D-Galactose 1-phosphate + UDP-glucose <=> UDP-alpha-D-galactose + D-Glucose 1-phosphate. UDP-glucose + alpha-D-Galactose 1-phosphate <=> D-Glucose 1-phosphate + UDP-alpha-D-galactose (R00955, EC 2.7.7.12). Catalysed by UDPglucose--hexose-1-phosphate uridylyltransferase: galT (QU709_25140).
4) UDP-alpha-D-galactose <=> UDP-glucose. UDP-glucose <=> UDP-alpha-D-galactose (R00291, EC 5.1.3.2). Catalysed by UDP-glucose 4-epimerase: galE (QU709_04680), QU709_17805, galE (QU709_25145), galE (QU709_26055), galE (QU709_42915).

Further reactions:
- D-Galactonate => 2-Dehydro-3-deoxy-D-galactonate. D-Galactonate <=> 2-Dehydro-3-deoxy-D-galactonate + H2O (R03033, EC 4.2.1.6). Catalysed by galactonate dehydratase: QU709_30400.
- D-Tagatose 6-phosphate <=> D-Tagatose 1,6-bisphosphate. D-Tagatose 6-phosphate + ATP <=> D-Tagatose 1,6-bisphosphate + ADP (R03236, EC 2.7.1.11). Catalysed by ATP-dependent phosphofructokinase / diphosphate-dependent phosphofructokinase: QU709_12450, QU709_32185, QU709_37835.
- D-Galactose <=> D-Tagatose (R13545, EC 5.3.1.4). Catalysed by L-arabinose isomerase: QU709_40850.
- Lactose => alpha-D-Glucose + D-Galactose. Lactose + H2O <=> alpha-D-Glucose + D-Galactose (R01678, EC 3.2.1.23). Catalysed by beta-galactosidase: QU709_00800, QU709_05390, QU709_05800, QU709_07260, QU709_08025, QU709_44035.
- alpha-D-Glucose <=> alpha-D-Glucose 6-phosphate. ATP + alpha-D-Glucose <=> ADP + alpha-D-Glucose 6-phosphate (R01786, EC 2.7.1.2). Catalysed by glucokinase: QU709_07485, QU709_08820, QU709_23290, QU709_32150, QU709_39905.
- Galactan => D-Galactose. Galactan + H2O <=> D-Galactose + Galactan (R01105, EC 3.2.1.23). Catalysed by beta-galactosidase: QU709_00800, QU709_05390, QU709_05800, QU709_07260, QU709_08025, QU709_44035; beta-galactosidase: QU709_01385, QU709_01390, QU709_01925, QU709_05635, QU709_09460, QU709_10970, QU709_31210, QU709_32760, QU709_41665.
- alpha-D-Galactosyl-(1->3)-1D-myo-inositol <=> D-Galactose + myo-Inositol. alpha-D-Galactosyl-(1->3)-1D-myo-inositol + H2O <=> myo-Inositol + D-Galactose (R01194, EC 3.2.1.22). Catalysed by alpha-galactosidase: QU709_01525, QU709_04575, QU709_45295, QU709_45305.
- Raffinose => Sucrose. Raffinose + H2O <=> D-Galactose + Sucrose (R01103, EC 3.2.1.22). Catalysed by alpha-galactosidase: QU709_01525, QU709_04575, QU709_45295, QU709_45305.
- Sucrose => D-Glucose + D-Fructose. Sucrose + H2O <=> D-Fructose + D-Glucose (R00801, EC 3.2.1.20, 3.2.1.26). Catalysed by alpha-glucosidase: QU709_20085, QU709_20295, QU709_31615, QU709_36785; beta-fructofuranosidase: QU709_43735, QU709_45765.
- Raffinose => Melibiose. Raffinose + H2O <=> Melibiose + D-Fructose (R02410, EC 3.2.1.26). Catalysed by beta-fructofuranosidase: QU709_43735, QU709_45765.
- Melibiose => D-Galactose + D-Glucose. Melibiose + H2O <=> D-Galactose + D-Glucose (R01101, EC 3.2.1.22). Catalysed by alpha-galactosidase: QU709_01525, QU709_04575, QU709_45295, QU709_45305.
- Stachyose => D-Galactose + Raffinose. Stachyose + H2O <=> Raffinose + D-Galactose (R03634, EC 3.2.1.22). Catalysed by alpha-galactosidase: QU709_01525, QU709_04575, QU709_45295, QU709_45305.
- Stachyose => D-Gal alpha 1->6D-Gal alpha 1->6D-Glucose. Stachyose + H2O <=> D-Gal alpha 1->6D-Gal alpha 1->6D-Glucose + D-Fructose (R03635, EC 3.2.1.26). Catalysed by beta-fructofuranosidase: QU709_43735, QU709_45765.
- D-Gal alpha 1->6D-Gal alpha 1->6D-Glucose => Melibiose + D-Galactose. D-Gal alpha 1->6D-Gal alpha 1->6D-Glucose + H2O <=> D-Galactose + Melibiose (R05549, EC 3.2.1.22). Catalysed by alpha-galactosidase: QU709_01525, QU709_04575, QU709_45295, QU709_45305.
- D-Glucose 1-phosphate <=> UDP-glucose. UTP + D-Glucose 1-phosphate <=> Diphosphate + UDP-glucose (R00289, EC 2.7.7.9). Catalysed by UTP--glucose-1-phosphate uridylyltransferase: QU709_02040, galU (QU709_24820), galU (QU709_37175).
- 3-beta-D-Galactosyl-sn-glycerol <=> Glycerol + D-Galactose. 3-beta-D-Galactosyl-sn-glycerol + H2O <=> D-Galactose + Glycerol (R01104, EC 3.2.1.22). Catalysed by alpha-galactosidase: QU709_01525, QU709_04575, QU709_45295, QU709_45305.
- Epimelibiose <=> D-Mannose + D-Galactose. Epimelibiose + H2O <=> D-Mannose + D-Galactose (R01329, EC 3.2.1.22). Catalysed by alpha-galactosidase: QU709_01525, QU709_04575, QU709_45295, QU709_45305.
- Melibiitol <=> D-Sorbitol + D-Galactose. Melibiitol + H2O <=> D-Sorbitol + D-Galactose (R02926, EC 3.2.1.22). Catalysed by alpha-galactosidase: QU709_01525, QU709_04575, QU709_45295, QU709_45305.

Modules complete in this genome:
- Galactose degradation, Leloir pathway, galactose => alpha-D-glucose-1P (M00632)
- UDP-Gal biosynthesis, Gal => UDP-Gal (M00554)
